Pathway: Lipoic acid metabolism - Rhodophyticola sp. CCM32
KEGG pathway boo00785
Organism: Rhodophyticola sp. CCM32 (Prokaryotes > Bacteria > Alphaproteobacteria > Rhodophyticola)
Genes are placed on KEGG's reference pathway by orthology. The organism may not use every step.
Class: Metabolism > Metabolism of cofactors and vitamins

[Pyruvate oxidation, pyruvate => acetyl-CoA (module M00307, complete in this genome)]
Step 1: Pyruvate + Thiamin diphosphate => 2-(alpha-Hydroxyethyl)thiamine diphosphate. Pyruvate + Thiamin diphosphate <=> 2-(alpha-Hydroxyethyl)thiamine diphosphate + CO2 (R00014, EC 1.2.4.1). Catalysed by pyruvate dehydrogenase E1 component subunit alpha: pdhA (E2K80_02880); pyruvate dehydrogenase E1 component subunit beta: E2K80_02875.
Step 2: 2-(alpha-Hydroxyethyl)thiamine diphosphate + Enzyme N6-(lipoyl)lysine <=> [Dihydrolipoyllysine-residue acetyltransferase] S-acetyldihydrolipoyllysine + Thiamin diphosphate (R03270, EC 1.2.4.1). Catalysed by pyruvate dehydrogenase E1 component subunit alpha: pdhA; pyruvate dehydrogenase E1 component subunit beta: E2K80_02875.
Step 3: [Dihydrolipoyllysine-residue acetyltransferase] S-acetyldihydrolipoyllysine => Acetyl-CoA + Enzyme N6-(dihydrolipoyl)lysine. Acetyl-CoA + Enzyme N6-(dihydrolipoyl)lysine <=> CoA + [Dihydrolipoyllysine-residue acetyltransferase] S-acetyldihydrolipoyllysine (R02569, EC 2.3.1.12). Catalysed by pyruvate dehydrogenase E2 component (dihydrolipoyllysine-residue acetyltransferase): E2K80_02870, E2K80_04170.
* Alternative to steps 1-3: Pyruvate => Acetyl-CoA. Pyruvate + CoA + NAD+ <=> Acetyl-CoA + CO2 + NADH + H+ (R00209, EC 1.2.1.104). Catalysed by pyruvate dehydrogenase E1 component subunit alpha: pdhA; pyruvate dehydrogenase E1 component subunit beta: E2K80_02875; dihydrolipoyl dehydrogenase: lpdA (E2K80_02035), lpdA (E2K80_09785); pyruvate dehydrogenase E2 component (dihydrolipoyllysine-residue acetyltransferase): E2K80_02870, E2K80_04170.
Step 4: Enzyme N6-(dihydrolipoyl)lysine <=> Enzyme N6-(lipoyl)lysine. Enzyme N6-(dihydrolipoyl)lysine + NAD+ <=> Enzyme N6-(lipoyl)lysine + NADH + H+ (R07618, EC 1.8.1.4). Catalysed by dihydrolipoyl dehydrogenase: lpdA.

[Lipoic acid biosynthesis, plants and bacteria, octanoyl-ACP => dihydrolipoyl-E2/H (module M00881, complete in this genome)]
Step 1: Octanoyl-[acp] => [Lipoyl-carrier protein E2]-N6-octanoyl-L-lysine. Octanoyl-[acp] + Lipoyl-carrier protein E2 <=> [Lipoyl-carrier protein E2]-N6-octanoyl-L-lysine + Acyl-carrier protein (R12427, EC 2.3.1.181). Catalysed by lipoyl(octanoyl) transferase: lipB (E2K80_01235).
Step 2: [Lipoyl-carrier protein E2]-N6-octanoyl-L-lysine => Enzyme N6-(dihydrolipoyl)lysine. [Lipoyl-carrier protein E2]-N6-octanoyl-L-lysine + [Fe-S] cluster scaffold protein carrying a [4Fe-4S]2+ cluster + 2 S-Adenosyl-L-methionine + 2 Reduced [2Fe-2S] ferredoxin + 8 H+ <=> Enzyme N6-(dihydrolipoyl)lysine + [Fe-S] cluster scaffold protein + 2 Hydrogen sulfide + 4 Fe2+ + 2 L-Methionine + 2 5'-Deoxyadenosine + 2 Oxidized [2Fe-2S] ferredoxin (R12423, EC 2.8.1.8). Catalysed by lipoyl synthase: lipA (E2K80_05545).
Step 3: From the substrate of step 1: Octanoyl-[acp] => [Glycine cleavage system H]-N6-octanoyl-L-lysine. Octanoyl-[acp] + Glycine cleavage system H <=> [Glycine cleavage system H]-N6-octanoyl-L-lysine + Acyl-carrier protein (R12428, EC 2.3.1.181). Catalysed by lipoyl(octanoyl) transferase: lipB.
Step 4: [Glycine cleavage system H]-N6-octanoyl-L-lysine => Dihydrolipoylprotein. [Glycine cleavage system H]-N6-octanoyl-L-lysine + [Fe-S] cluster scaffold protein carrying a [4Fe-4S]2+ cluster + 2 S-Adenosyl-L-methionine + 2 Reduced [2Fe-2S] ferredoxin + 8 H+ <=> Dihydrolipoylprotein + [Fe-S] cluster scaffold protein + 2 Hydrogen sulfide + 4 Fe2+ + 2 L-Methionine + 2 5'-Deoxyadenosine + 2 Oxidized [2Fe-2S] ferredoxin (R12424, EC 2.8.1.8). Catalysed by lipoyl synthase: lipA.

[Glycine cleavage system (module M00621, complete in this genome)]
Step 1: Glycine + Lipoylprotein <=> [Protein]-S8-aminomethyldihydrolipoyllysine + CO2 (R03425, EC 1.4.4.2). Catalysed by glycine cleavage system P protein (glycine dehydrogenase): gcvP (E2K80_18625).
Step 2: [Protein]-S8-aminomethyldihydrolipoyllysine + Tetrahydrofolate <=> Dihydrolipoylprotein + 5,10-Methylenetetrahydrofolate + Ammonia (R04125, EC 2.1.2.10). Catalysed by glycine cleavage system T protein (aminomethyltransferase): gcvT (E2K80_18610).
Step 3: Dihydrolipoylprotein <=> Lipoylprotein. Dihydrolipoylprotein + NAD+ <=> Lipoylprotein + NADH + H+ (R03815, EC 1.8.1.4). Catalysed by dihydrolipoyl dehydrogenase: lpdA.
Step 4: From the substrate of step 2: Glycine + Tetrahydrofolate => Ammonia + 5,10-Methylenetetrahydrofolate. Glycine + Tetrahydrofolate + NAD+ <=> 5,10-Methylenetetrahydrofolate + Ammonia + CO2 + NADH + H+ (R01221, EC 1.4.1.27). Catalysed by glycine cleavage system P protein (glycine dehydrogenase): gcvP; dihydrolipoyl dehydrogenase: lpdA; glycine cleavage system T protein (aminomethyltransferase): gcvT; glycine cleavage system H protein: gcvH (E2K80_18615).

[Further reactions]
* 2-Oxoglutarate + Thiamin diphosphate => 3-Carboxy-1-hydroxypropyl-ThPP. 2-Oxoglutarate + Thiamin diphosphate <=> 3-Carboxy-1-hydroxypropyl-ThPP + CO2 (R00621, EC 1.2.4.2). Catalysed by 2-oxoglutarate dehydrogenase E1 component: E2K80_02020.
* 3-Carboxy-1-hydroxypropyl-ThPP + Enzyme N6-(lipoyl)lysine <=> [Dihydrolipoyllysine-residue succinyltransferase] S-succinyldihydrolipoyllysine + Thiamin diphosphate (R03316, EC 1.2.4.2). Catalysed by 2-oxoglutarate dehydrogenase E1 component: E2K80_02020.
* Links Thiamin diphosphate + 3-Methyl-2-oxobutanoic acid and 2-Methyl-1-hydroxypropyl-ThPP. 3-Methyl-2-oxobutanoic acid + Thiamin diphosphate <=> 2-Methyl-1-hydroxypropyl-ThPP + CO2 (R07599, EC 1.2.4.4). Catalysed by 2-oxoisovalerate dehydrogenase E1 component: E2K80_07040.
* Links 2-Methyl-1-hydroxypropyl-ThPP + Enzyme N6-(lipoyl)lysine and Thiamin diphosphate + [Dihydrolipoyllysine-residue (2-methylpropanoyl)transferase] S-(2-methylpropanoyl)dihydrolipoyllysine. 2-Methyl-1-hydroxypropyl-ThPP + Enzyme N6-(lipoyl)lysine <=> [Dihydrolipoyllysine-residue (2-methylpropanoyl)transferase] S-(2-methylpropanoyl)dihydrolipoyllysine + Thiamin diphosphate (R07600, EC 1.2.4.4). Catalysed by 2-oxoisovalerate dehydrogenase E1 component: E2K80_07040.
* Links Thiamin diphosphate + 4-Methyl-2-oxopentanoate and 3-Methyl-1-hydroxybutyl-ThPP. 4-Methyl-2-oxopentanoate + Thiamin diphosphate <=> 3-Methyl-1-hydroxybutyl-ThPP + CO2 (R07601, EC 1.2.4.4). Catalysed by 2-oxoisovalerate dehydrogenase E1 component: E2K80_07040.
* Links 3-Methyl-1-hydroxybutyl-ThPP + Enzyme N6-(lipoyl)lysine and Thiamin diphosphate + [Dihydrolipoyllysine-residue (2-methylpropanoyl)transferase] S-(3-methylbutanoyl)dihydrolipoyllysine. 3-Methyl-1-hydroxybutyl-ThPP + Enzyme N6-(lipoyl)lysine <=> [Dihydrolipoyllysine-residue (2-methylpropanoyl)transferase] S-(3-methylbutanoyl)dihydrolipoyllysine + Thiamin diphosphate (R07602, EC 1.2.4.4). Catalysed by 2-oxoisovalerate dehydrogenase E1 component: E2K80_07040.
* Links Thiamin diphosphate + (S)-3-Methyl-2-oxopentanoic acid and 2-Methyl-1-hydroxybutyl-ThPP. (S)-3-Methyl-2-oxopentanoic acid + Thiamin diphosphate <=> 2-Methyl-1-hydroxybutyl-ThPP + CO2 (R07603, EC 1.2.4.4). Catalysed by 2-oxoisovalerate dehydrogenase E1 component: E2K80_07040.
* Links 2-Methyl-1-hydroxybutyl-ThPP + Enzyme N6-(lipoyl)lysine and Thiamin diphosphate + [Dihydrolipoyllysine-residue (2-methylpropanoyl)transferase] S-(2-methylbutanoyl)dihydrolipoyllysine. 2-Methyl-1-hydroxybutyl-ThPP + Enzyme N6-(lipoyl)lysine <=> [Dihydrolipoyllysine-residue (2-methylpropanoyl)transferase] S-(2-methylbutanoyl)dihydrolipoyllysine + Thiamin diphosphate (R07604, EC 1.2.4.4). Catalysed by 2-oxoisovalerate dehydrogenase E1 component: E2K80_07040.
* [Dihydrolipoyllysine-residue succinyltransferase] S-glutaryldihydrolipoyllysine => Enzyme N6-(dihydrolipoyl)lysine + Glutaryl-CoA. Glutaryl-CoA + Enzyme N6-(dihydrolipoyl)lysine <=> CoA + [Dihydrolipoyllysine-residue succinyltransferase] S-glutaryldihydrolipoyllysine (R02571, EC 2.3.1.61). Catalysed by 2-oxoglutarate dehydrogenase E2 component (dihydrolipoamide succinyltransferase): odhB (E2K80_02025).
* [Dihydrolipoyllysine-residue succinyltransferase] S-succinyldihydrolipoyllysine => Succinyl-CoA + Enzyme N6-(dihydrolipoyl)lysine. Succinyl-CoA + Enzyme N6-(dihydrolipoyl)lysine <=> CoA + [Dihydrolipoyllysine-residue succinyltransferase] S-succinyldihydrolipoyllysine (R02570, EC 2.3.1.61). Catalysed by 2-oxoglutarate dehydrogenase E2 component (dihydrolipoamide succinyltransferase): odhB.

[Modules complete in this genome]
* Glycine cleavage system (M00621)
* Pyruvate oxidation, pyruvate => acetyl-CoA (M00307)
* Lipoic acid biosynthesis, plants and bacteria, octanoyl-ACP => dihydrolipoyl-E2/H (M00881)
